# MAPK signaling pathway - fly - Tribolium castaneum (red flour beetle)
KEGG pathway tca04013
Organism: Tribolium castaneum (red flour beetle) (Eukaryotes > Animals > Insects > Coleoptera)
The steps and any description are KEGG's general ones. This genome's genes are matched to them by orthology.
Class: Environmental Information Processing > Signal transduction

Interactions and regulation (reference wiring, genes placed by orthology):
  103315004 [FS1M3] activates trk/Ptth.
  trk/Ptth activates tor.
  tor activates Shc, dos and csw.
  Shc activates Sos.
  Sos activates Ras85D.
  Ras85D activates Raf.
  Raf binds 14-3-3zeta.
  Raf phosphorylates Dsor1.
  Dsor1 phosphorylates rl.
  rl inhibits cic, gro/655664 [GRO] and aop by phosphorylation.
  rl phosphorylates pnt.
  pnt induces expression of pros.
  gro/655664 [GRO] represses expression of tll and hkb.
  cic represses expression of tll and hkb.
  aop represses expression of pros and lz.
  lz induces expression of pros.
  csw activates drk and dos.
  drk activates dos and Sos.
  fs(1)N activates trk/Ptth.
  tsl activates trk/Ptth.
  103313241 [VN] activates Egfr.
  Egfr activates Shc and dos.
  kek1 inhibits Egfr.
  vap inhibits Ras85D.
  Krn activates Egfr.
  boss inhibits sev.
  sev activates drk, dos and csw.
  sprouty inhibits drk.
  sprouty activates RasGAP1.
  RasGAP1 inhibits Ras85D.
  mts dephosphorylates ksr and Raf.
  ksr binds 14-3-3zeta.
  cnk activates Raf.
  656520 [PTP-ER] inhibits rl by dephosphorylation.
  msk activates rl.
  edl inhibits pnt and aop.
  emb inhibits aop.
  sina group (sina, 107399267 [SIAH1], 661914 [SIAH1], 103312834 [SIAH1], 103314123 [SIAH1], 664417 [SIAH1], 103313688 [SIAH1], 100142361 [SIAH1], 107398470 [SIAH1], 103314921 [SIAH1]) binds ebi.
  sina group activates eff.
  eff inhibits Ttk by ubiquitination.
  Ttk represses expression of lz.
  Src42A phosphorylates Dok.
  Dok activates Shark.
  Shark acts indirectly on msn.
  msn phosphorylates 664510 [MAP3K9] and Tak1.
  msn binds Traf6.
  Traf6 binds Tak1.
  Tak1 phosphorylates hep and Mkk4.
  Mkk4 phosphorylates bsk.
  bsk phosphorylates Jra.
  bsk inhibits aop by phosphorylation.
  aop represses expression of dpp, chic and puc.
  puc inhibits bsk by dephosphorylation.
  Jra binds kay.
  hep phosphorylates bsk.
  664510 [MAP3K9] phosphorylates hep.
  Src64B phosphorylates Dok.
  Btk29A phosphorylates Dok.
  peb inhibits the complex of Jra + kay.
  The complex of Jra + kay induces expression of dpp, chic and puc.
  raw inhibits the complex of Jra + kay.
  egr activates wgn.
  wgn activates Traf6.
  Rac1 group (Rac1, Mtl, RhoL, 660921 [RAC1], 655105 [RAC1]) activates msn and 664510 [MAP3K9].
  alph inhibits 664510 [MAP3K9] and Tak1 by dephosphorylation.
  Cka binds bsk, hep, Jra and kay.
  CYLD activates Traf6.
  Tab2 binds Traf6 and Tak1.
  Mekk1 phosphorylates lic.
  lic phosphorylates 660539 [P38].
  660539 [P38] phosphorylates Atf-2 and Mef2.
  660539 [P38] indirectly induces expression of Omb.
  Atf-2 induces expression of Duox/660520 [DUOX].
  Mef2 induces expression of Sod2.
  Ask1 phosphorylates lic.
  Tak1 phosphorylates lic.
  664510 [MAP3K9] phosphorylates lic.
  dpp activates tkv.
  tkv acts indirectly on 660539 [P38].

Genes:
  tsl (652970): torso-like protein [K12377]
  trk (660640): trunk [K20226]
  Ptth (103315167): prothoracicotropic hormone [K20226]
  103315004: uncharacterized LOC103315004 [K20227]
  fs(1)N (103312877): uncharacterized LOC103312877 [K20228]
  tor (652945): receptor tyrosine kinase Torso-like protein [K12378; EC 2.7.10.1]
  aos (659460): protein giant-lens [K02104]
  103313241: uncharacterized LOC103313241 [K16690]
  Krn (100141824): uncharacterized LOC100141824 [K16691]
  Egfr (660037): epidermal growth factor receptor [K04361; EC 2.7.10.1]
  kek1 (662007): kekkon-1 [K20230]
  boss (103314567): protein bride of sevenless [K04623]
  sev (659567): proto-oncogene tyrosine-protein kinase ROS [K05088; EC 2.7.10.1]
  Shc (658971): SHC-transforming protein 1 [K06279]
  drk (658522): protein enhancer of sevenless 2B [K04364]
  dos (659454): protein daughter of sevenless [K20231]
  csw (660085): tyrosine-protein phosphatase corkscrew [K07293; EC 3.1.3.48]
  Sos (662194): protein son of sevenless [K03099]
  sprouty (661922): protein sprouty [K17383]
  Ras85D (663464): ras-like protein 1 [K07827]
  vap (655394): ras GTPase-activating protein 1 [K04352]
  RasGAP1 (655526): GTPase-activating protein [K12380]
  Raf (655334): raf kinase, effector of Ras [K04365; EC 2.7.11.1]
  14-3-3zeta (660150): 14-3-3 protein zeta [K16197]
  mts (662352): serine/threonine-protein phosphatase 2A catalytic subunit beta isoform [K04382; EC 3.1.3.16]
  cnk (659345): uncharacterized LOC659345 [K17536]
  ksr (661985): kinase suppressor of Ras 2 [K18529; EC 2.7.11.1]
  Dsor1 (661995): dual specificity mitogen-activated protein kinase kinase dSOR1 [K04368; EC 2.7.12.2]
  rl (655225): mitogen-activated protein kinase 1 [K04371; EC 2.7.11.24]
  656520: uncharacterized LOC656520 [K20220; EC 3.1.3.48]
  msk (659445): importin-7 [K20223]
  cic (656907): capicua [K20225]
  tll (641541): tailless [K08545]
  gro (656496): protein groucho [K04497]
  655664: protein groucho-1 [K04497]
  hkb (100141671): zinc finger protein 678 [K12379]
  pnt (659984): ETS-like protein pointed, isoform P2/D [K02678]
  aop (663895): ets DNA-binding protein pokkuri [K03211]
  edl (641463): modulator of activity of ets [K20232]
  emb (662656): exportin-1 [K14290]
  Ttk (659978): tramtrack [K09237]
  sina (660139): E3 ubiquitin-protein ligase Siah1 [K04506; EC 2.3.2.27]
  107399267: uncharacterized LOC107399267 [K04506; EC 2.3.2.27]
  661914: uncharacterized LOC661914 [K04506; EC 2.3.2.27]
  103312834: uncharacterized LOC103312834 [K04506; EC 2.3.2.27]
  103314123: E3 ubiquitin-protein ligase SIAH1 [K04506; EC 2.3.2.27]
  664417: E3 ubiquitin-protein ligase sina-like [K04506; EC 2.3.2.27]
  103313688: probable E3 ubiquitin-protein ligase sinah [K04506; EC 2.3.2.27]
  100142361: E3 ubiquitin-protein ligase sina [K04506; EC 2.3.2.27]
  107398470: E3 ubiquitin-protein ligase siah-1-like [K04506; EC 2.3.2.27]
  103314921: uncharacterized LOC103314921 [K04506; EC 2.3.2.27]
  ebi (659772): F-box-like/WD repeat-containing protein TBL1XR1 [K04508]
  eff (658996): effete [K06689; EC 2.3.2.23]
  lz (660060): lozenge [K20214]
  pros (660328): homeobox protein prospero [K20211]
  egr (661208): protein eiger [K16678]
  wgn (664119): tumor necrosis factor receptor superfamily member wengen [K16679]
  Dok (660219): docking protein 2 [K20234]
  Src42A (657585): tyrosine-protein kinase Src42A [K08892; EC 2.7.10.2]
  Src64B (656565): tyrosine-protein kinase Src64B [K05704; EC 2.7.10.2]
  Btk29A (663266): tyrosine-protein kinase Btk29A [K07364; EC 2.7.10.2]
  Shark (657609): tyrosine-protein kinase shark [K17512; EC 2.7.10.2]
  msn (656940): serine/threonine-protein kinase mig-15 [K08840; EC 2.7.11.1]
  Rac1 (656798): Ras-related protein Rac1 [K04392]
  Mtl (656493): Mig-2-like protein [K04392]
  RhoL (660912): Rho-like protein [K04392]
  660921: ras-like GTP-binding protein RhoL [K04392]
  655105: ras-like GTP-binding protein RhoL [K04392]
  Traf6 (661716): TNF-receptor-associated factor 2 [K03175; EC 2.3.2.27]
  CYLD (663788): ubiquitin carboxyl-terminal hydrolase CYLD [K08601; EC 3.4.19.12]
  Tab2 (657352): TAK1-associated binding protein 2 [K04404]
  664510: mitogen-activated protein kinase kinase kinase 11 [K04417; EC 2.7.11.25]
  Tak1 (656961): TGF-beta activated kinase 1 [K04427; EC 2.7.11.25]
  alph (655020): protein phosphatase 1A [K04461; EC 3.1.3.16]
  hep (103315236): dual specificity mitogen-activated protein kinase kinase 7 [K04431; EC 2.7.12.2]
  Mkk4 (662917): dual specificity mitogen-activated protein kinase kinase 4 [K04430; EC 2.7.12.2]
  bsk (663836): basket [K04440; EC 2.7.11.24]
  Cka (663363): striatin-3 [K17608]
  Jra (663937): Jun-related antigen [K04448]
  kay (655024): kayak [K09031]
  peb (662162): pebbled [K20210]
  raw (661670): hypothetical protein [K20235]
  dpp (654513): decapentaplegic [K04662]
  chic (659243): chickadee [K05759]
  puc (662837): dual specificity protein phosphatase 10 [K20216; EC 3.1.3.16, 3.1.3.48]
  tkv (659260): bone morphogenetic protein receptor type-1B [K13578; EC 2.7.11.30]
  Mekk1 (663503): mitogen-activated protein kinase kinase kinase 4 [K04428; EC 2.7.11.25]
  Ask1 (661249): mitogen-activated protein kinase kinase kinase 15 [K04426; EC 2.7.11.25]
  lic (661608): dual specificity mitogen-activated protein kinase kinase 6 [K04432; EC 2.7.12.2]
  660539: mitogen-activated protein kinase 14B [K04441; EC 2.7.11.24]
  Atf-2 (663103): cyclic AMP-dependent transcription factor ATF-7 [K04450]
  Duox (659451): dual oxidase [K13411; EC 1.6.3.1, 1.11.1.-]
  660520: dual oxidase 1 [K13411; EC 1.6.3.1, 1.11.1.-]
  Omb (661159): optomotor-blind-like [K10176]
  Mef2 (660448): myocyte-specific enhancer factor 2 [K09260]
  Sod2 (661168): superoxide dismutase [Mn], mitochondrial [K04564; EC 1.15.1.1]
